Organism: Cryptotermes secundus. Proteins placed by automatic annotation (unreviewed entries).

Member: tetrahydrofolate synthase (EC 6.3.2.17). Genes: B7P43_G15532 (A0A2J7RM46)
  (6S)-5,6,7,8-tetrahydrofolyl-(gamma-L-Glu)(n) + L-glutamate + ATP = (6S)-5,6,7,8-tetrahydrofolyl-(gamma-L-Glu)(n+1) + ADP + phosphate + H(+) [RHEA:10580]

Pathway: tetrahydrofolylpolyglutamate biosynthesis (cofactor biosynthesis) in Cryptotermes secundus.
